Polypeptide chain elongation in Mycolicibacterium duvalii

Class: Protein biosynthesis. Proteins placed by automatic annotation (unreviewed entries).

Other members. Genes: efp (MDUV_17010, A0A7I7K028)
